A KEGG organism pathway
Organism: Vigna angularis (adzuki bean) (Eukaryotes > Plants > Eudicots > Pea family)
Projected from a reference pathway through KEGG orthologs, so not all of it need apply to this organism.

Reaction sequence 1
1) Propanoyl-CoA <=> Propenoyl-CoA. Propanoyl-CoA + Oxygen <=> Propenoyl-CoA + Hydrogen peroxide (R12356, EC 1.3.3.6). Catalysed by acyl-CoA oxidase: 108336013, 108340382, 108340383, 108344114, 108344951, 108347519.
2) Propenoyl-CoA <=> 3-Hydroxypropionyl-CoA. 3-Hydroxypropionyl-CoA <=> Propenoyl-CoA + H2O (R03045, EC 4.2.1.17). Catalysed by enoyl-CoA hydratase: 108331591.
3) 3-Hydroxypropionyl-CoA => 3-Hydroxypropanoate. 3-Hydroxypropanoate + CoA <=> 3-Hydroxypropionyl-CoA + H2O (R03158, EC 3.1.2.4). Catalysed by 3-hydroxyisobutyryl-CoA hydrolase: 108318725, 108336173, 108343039, 108344062, 108344063, 108344065, 108344069, 108345279, 108347598, 108347739.
4) 3-Hydroxypropanoate <=> 3-Oxopropanoate. 3-Hydroxypropanoate + NAD+ <=> 3-Oxopropanoate + NADH + H+ (R01608, EC 1.1.1.59). Catalysed by 3-hydroxyisobutyrate/3-hydroxypropionate dehydrogenase: 108342905.
5) 3-Oxopropanoate => Acetyl-CoA. 3-Oxopropanoate + CoA + NAD+ <=> Acetyl-CoA + CO2 + NADH + H+ (R00705, EC 1.2.1.18, 1.2.1.27). Catalysed by malonate-semialdehyde dehydrogenase (acetylating) / methylmalonate-semialdehyde dehydrogenase: 108320304. Alternatively: 3-Oxopropanoate + CoA + NADP+ <=> Acetyl-CoA + CO2 + NADPH + H+ (R00706, EC 1.2.1.18). Catalysed by malonate-semialdehyde dehydrogenase (acetylating) / methylmalonate-semialdehyde dehydrogenase: 108320304.

Further reactions
(2S,3R)-3-Hydroxybutane-1,2,3-tricarboxylate <=> Succinate. (2S,3R)-3-Hydroxybutane-1,2,3-tricarboxylate <=> Pyruvate + Succinate (R00409, EC 4.1.3.30). Catalysed by isocitrate/methylisocitrate lyase: 108339601.
Propanoyl-CoA <=> Propionyladenylate. Propionyladenylate + CoA <=> AMP + Propanoyl-CoA (R00926, EC 6.2.1.1). Catalysed by acetyl-CoA synthetase: 108329367.
Propionyladenylate <=> Propanoate. ATP + Propanoate <=> Diphosphate + Propionyladenylate (R01354, EC 6.2.1.1). Catalysed by acetyl-CoA synthetase: 108329367.
Thiamin diphosphate + 2-Oxobutanoate => 2-(alpha-Hydroxypropyl)thiamine diphosphate. 2-Oxobutanoate + Thiamin diphosphate <=> 2-(alpha-Hydroxypropyl)thiamine diphosphate + CO2 (R10996, EC 1.2.4.4). Catalysed by 2-oxoisovalerate dehydrogenase E1 component subunit alpha: 108330711, 108332201; 2-oxoisovalerate dehydrogenase E1 component subunit beta: 108346238.
2-(alpha-Hydroxypropyl)thiamine diphosphate + Enzyme N6-(lipoyl)lysine <=> Enzyme N6-(S-propyldihydrolipoyl)lysine + Thiamin diphosphate (R10997, EC 1.2.4.4). Catalysed by 2-oxoisovalerate dehydrogenase E1 component subunit alpha: 108330711, 108332201; 2-oxoisovalerate dehydrogenase E1 component subunit beta: 108346238.
Enzyme N6-(S-propyldihydrolipoyl)lysine => Enzyme N6-(dihydrolipoyl)lysine + Propanoyl-CoA. Propanoyl-CoA + Enzyme N6-(dihydrolipoyl)lysine <=> CoA + Enzyme N6-(S-propyldihydrolipoyl)lysine (R10998, EC 2.3.1.168). Catalysed by 2-oxoisovalerate dehydrogenase E2 component (dihydrolipoyl transacylase): 108343532.
Enzyme N6-(dihydrolipoyl)lysine => Enzyme N6-(lipoyl)lysine. Enzyme N6-(dihydrolipoyl)lysine + NAD+ <=> Enzyme N6-(lipoyl)lysine + NADH + H+ (R07618, EC 1.8.1.4). Catalysed by dihydrolipoyl dehydrogenase: 108322220, 108323818, 108343408.
Acetyl-CoA => Malonyl-CoA. ATP + Acetyl-CoA + HCO3- <=> ADP + Orthophosphate + Malonyl-CoA (R00742, EC 6.4.1.2). Catalysed by acetyl-CoA carboxylase, biotin carboxylase subunit: 108322949; acetyl-CoA carboxylase carboxyl transferase subunit beta: 108344102, accD (15382730); acetyl-CoA carboxylase biotin carboxyl carrier protein: 108329256, 108344705, 108345884; acetyl-CoA carboxylase / biotin carboxylase 1: 108331376.
Malonyl-CoA => Acetyl-CoA. Malonyl-CoA <=> Acetyl-CoA + CO2 (R00233, EC 4.1.1.9). Catalysed by malonyl-CoA decarboxylase: 108343104.
(S)-Methylmalonate semialdehyde => Propanoyl-CoA. (S)-Methylmalonate semialdehyde + CoA + NAD+ <=> Propanoyl-CoA + CO2 + NADH + H+ (R00935, EC 1.2.1.27). Catalysed by malonate-semialdehyde dehydrogenase (acetylating) / methylmalonate-semialdehyde dehydrogenase: 108320304.
Succinate <=> Succinyl-CoA. GTP + Succinate + CoA <=> GDP + Orthophosphate + Succinyl-CoA (R00432, EC 6.2.1.4). Catalysed by succinyl-CoA synthetase alpha subunit: 108343805; succinyl-CoA synthetase beta subunit: 108326572.
2-Hydroxybutanoic acid <=> 2-Oxobutanoate. 2-Hydroxybutanoic acid + NAD+ <=> 2-Oxobutanoate + NADH + H+ (R01000, EC 1.1.1.27). Catalysed by L-lactate dehydrogenase: 108330801, 108334756.

The pathway described above: Propanoate metabolism - Vigna angularis (adzuki bean)
KEGG pathway var00640
Class: Metabolism > Carbohydrate metabolism
